Coenzyme A biosynthesis in Hydrogenophilus thermoluteolus

Class: Cofactor biosynthesis. Proteins placed by automatic annotation (unreviewed entries).

Sub-pathway: CoA from (R)-pantothenate
Step 1 of 5: pantothenate kinase (EC 2.7.1.33). Genes: coaX (HPTL_0549, A0A2Z6DWK1)
  (R)-pantothenate + ATP = (R)-4'-phosphopantothenate + ADP + H(+) [RHEA:16373]
Step 3 of 5: phosphopantothenoylcysteine decarboxylase (EC 4.1.1.36); phosphopantothenate--cysteine ligase (CTP) (EC 6.3.2.5). Genes: coaBC (HPTL_0802, A0A2Z6DX94)
  N-[(R)-4-phosphopantothenoyl]-L-cysteine + H(+) = (R)-4'-phosphopantetheine + CO2 [RHEA:16793]
  (R)-4'-phosphopantothenate + L-cysteine + CTP = N-[(R)-4-phosphopantothenoyl]-L-cysteine + CMP + diphosphate + H(+) [RHEA:19397]
Step 4 of 5: pantetheine-phosphate adenylyltransferase (EC 2.7.7.3). Genes: coaD (HPTL_1630, A0A2Z6DZX0)
  (R)-4'-phosphopantetheine + ATP + H(+) = 3'-dephospho-CoA + diphosphate [RHEA:19801]
Step 5 of 5: dephospho-CoA kinase (EC 2.7.1.24). Genes: coaE (HPTL_0546, A0A2Z6DWH4)
  3'-dephospho-CoA + ATP = ADP + CoA + H(+) [RHEA:18245]
